Entner-Doudoroff pathway in Marinihelvus fidelis

Class: Carbohydrate metabolism. Proteins placed by automatic annotation (unreviewed entries).

Member: phosphogluconate dehydratase (EC 4.2.1.12). Genes: edd (F3N42_12225, A0A5N0T6G9)
  6-phospho-D-gluconate = 2-dehydro-3-deoxy-6-phospho-D-gluconate + H2O [RHEA:17277]
